Pathway: Pentose phosphate pathway - Vicia villosa (hairy vetch)
KEGG pathway vvo00030
Organism: Vicia villosa (hairy vetch) (Eukaryotes > Plants > Eudicots > Pea family)
Projected from a reference pathway through KEGG orthologs, so not all of it need apply to this organism.
Class: Metabolism > Carbohydrate metabolism

Pentose phosphate pathway, non-oxidative phase, fructose-6P => ribose-5P (module M00007, complete in this genome):
(1) D-Fructose 6-phosphate + D-Glyceraldehyde 3-phosphate <=> D-Erythrose 4-phosphate + D-Xylulose 5-phosphate (R01067, EC 2.2.1.1). Catalysed by transketolase: 131601482, 131601483, 131648944, 131648995.
(2) D-Erythrose 4-phosphate + D-Fructose 6-phosphate <=> Sedoheptulose 7-phosphate + D-Glyceraldehyde 3-phosphate. Sedoheptulose 7-phosphate + D-Glyceraldehyde 3-phosphate <=> D-Erythrose 4-phosphate + D-Fructose 6-phosphate (R08575, EC 2.2.1.2). Catalysed by transaldolase: 131603563, 131608711, 131637706.
(3) Sedoheptulose 7-phosphate + D-Glyceraldehyde 3-phosphate <=> D-Ribose 5-phosphate + D-Xylulose 5-phosphate (R01641, EC 2.2.1.1). Catalysed by transketolase: 131601482, 131601483, 131648944, 131648995.
(4) D-Xylulose 5-phosphate <=> D-Ribulose 5-phosphate. D-Ribulose 5-phosphate <=> D-Xylulose 5-phosphate (R01529, EC 5.1.3.1). Catalysed by ribulose-phosphate 3-epimerase: 131635099, 131635491, 131640971.
(5) D-Ribulose 5-phosphate <=> D-Ribose 5-phosphate. D-Ribose 5-phosphate <=> D-Ribulose 5-phosphate (R01056, EC 5.3.1.6). Catalysed by ribose 5-phosphate isomerase A: 131599780, 131610650, 131643300.

Pentose phosphate pathway (Pentose phosphate cycle) (module M00004, partly present):
(1) beta-D-Glucose 6-phosphate => D-Glucono-1,5-lactone 6-phosphate. Reaction R02736 or R10907. No gene is listed for this step.
(2) D-Glucono-1,5-lactone 6-phosphate => 6-Phospho-D-gluconate. D-Glucono-1,5-lactone 6-phosphate + H2O <=> 6-Phospho-D-gluconate (R02035, EC 3.1.1.31). Catalysed by 6-phosphogluconolactonase: 131596062.
(3) 6-Phospho-D-gluconate => D-Ribulose 5-phosphate. Reaction R01528 or R10221. No gene is listed for this step.
(4) D-Ribulose 5-phosphate <=> D-Xylulose 5-phosphate. Reaction R01529 (131635099, 131635491, 131640971), as in step 4 of module M00007.
(5) From the product of step 3: D-Ribulose 5-phosphate <=> D-Ribose 5-phosphate. Reaction R01056 (131599780, 131610650, 131643300), as in step 5 of module M00007.
(6) D-Ribose 5-phosphate + D-Xylulose 5-phosphate <=> Sedoheptulose 7-phosphate + D-Glyceraldehyde 3-phosphate. Reaction R01641 (131601482, 131601483, 131648944, 131648995), as in step 3 of module M00007.
(7) Sedoheptulose 7-phosphate + D-Glyceraldehyde 3-phosphate <=> D-Erythrose 4-phosphate + D-Fructose 6-phosphate. Reaction R08575 (131603563, 131608711, 131637706), as in step 2 of module M00007.
(8) D-Erythrose 4-phosphate + D-Xylulose 5-phosphate <=> D-Fructose 6-phosphate + D-Glyceraldehyde 3-phosphate. Reaction R01067 (131601482, 131601483, 131648944, 131648995), as in step 1 of module M00007.
(9) D-Fructose 6-phosphate <=> alpha-D-Glucose 6-phosphate. alpha-D-Glucose 6-phosphate <=> D-Fructose 6-phosphate (R13199, EC 5.3.1.9). Catalysed by glucose-6-phosphate isomerase: 131627048, 131633015, 131641605, 131652794.
(10) alpha-D-Glucose 6-phosphate <=> beta-D-Glucose 6-phosphate (R02739, EC 5.3.1.9). Catalysed by glucose-6-phosphate isomerase: 131627048, 131633015, 131641605, 131652794.

Further reactions:
- D-Fructose 6-phosphate => D-Fructose 1,6-bisphosphate. ATP + D-Fructose 6-phosphate <=> ADP + D-Fructose 1,6-bisphosphate (R00756, EC 2.7.1.11). Catalysed by 6-phosphofructokinase 1: 131594272, 131599373, 131608146, 131621492, 131632474, 131643866, 131645952, 131646142, 131654177, 131660121.
- D-Fructose 1,6-bisphosphate <=> D-Glyceraldehyde 3-phosphate. D-Fructose 1,6-bisphosphate <=> Glycerone phosphate + D-Glyceraldehyde 3-phosphate (R01068, EC 4.1.2.13). Catalysed by fructose-bisphosphate aldolase, class I: 131602113, 131602114, 131615676, 131620707, 131635670, 131643161, 131644678, 131653605, 131653621, 131656563.
- D-Glyceraldehyde 3-phosphate => 3-Phospho-D-glycerate. D-Glyceraldehyde 3-phosphate + NADP+ + H2O <=> 3-Phospho-D-glycerate + NADPH + H+ (R01058, EC 1.2.1.9). Catalysed by glyceraldehyde-3-phosphate dehydrogenase (NADP+): 131596306, 131627316.
- D-Fructose 6-phosphate <=> D-Fructose 1,6-bisphosphate. Diphosphate + D-Fructose 6-phosphate <=> Orthophosphate + D-Fructose 1,6-bisphosphate (R00764, EC 2.7.1.90). Catalysed by diphosphate-dependent phosphofructokinase: 131595414, 131595478, 131600091, 131626858, 131634821, 131636958.
- D-Fructose 1,6-bisphosphate => D-Fructose 6-phosphate. D-Fructose 1,6-bisphosphate + H2O <=> D-Fructose 6-phosphate + Orthophosphate (R00762, EC 3.1.3.11). Catalysed by fructose-1,6-bisphosphatase I: 131604874, 131609338, 131632489, 131634646, 131645132, 131653042.
- alpha-D-Glucose 6-phosphate <=> beta-D-Fructose 6-phosphate (R02740, EC 5.3.1.9). Catalysed by glucose-6-phosphate isomerase: 131627048, 131633015, 131641605, 131652794.
- D-Gluconic acid => 6-Phospho-D-gluconate. ATP + D-Gluconic acid <=> ADP + 6-Phospho-D-gluconate (R01737, EC 2.7.1.12). Catalysed by gluconokinase: 131620515.
- D-Ribose <=> D-Ribose 5-phosphate. ATP + D-Ribose <=> ADP + D-Ribose 5-phosphate (R01051, EC 2.7.1.15). Catalysed by ribokinase: 131647724.
- alpha-D-Ribose 1-phosphate <=> D-Ribose 5-phosphate (R01057, EC 5.4.2.2). Catalysed by phosphoglucomutase: 131604070, 131624777, 131643520, 131650513.
- Deoxyribose <=> 2-Deoxy-D-ribose 5-phosphate. 2-Deoxy-D-ribose 5-phosphate + ADP <=> Deoxyribose + ATP (R02750, EC 2.7.1.15). Catalysed by ribokinase: 131647724.

Modules complete in this genome:
- Pentose phosphate pathway, non-oxidative phase, fructose-6P => ribose-5P (M00007)
